# Integrated stress response (ISR) signaling pathway - Asparagus officinalis (garden asparagus)
KEGG pathway aof04156
Organism: Asparagus officinalis (garden asparagus) (Eukaryotes > Plants > Monocots > Asparagus family)
Projected from a reference pathway through KEGG orthologs, so not all of it need apply to this organism.
Only part of this genome's gene assignments is listed here.
Class: Cellular Processes > Cell growth and death

## Genes
  109849967: translation initiation factor eIF-2B subunit alpha [K03239]
  109823622: translation initiation factor eIF-2B subunit epsilon [K03240]
  109827362: translation initiation factor eIF-2B subunit gamma [K03241]
  109848890: translation initiation factor eIF-2B subunit beta-like isoform X1 [K03754]
  109843600: LOW QUALITY PROTEIN: heat shock 70 kDa protein, mitochondrial-like [K04043]
  109851228: heat shock 70 kDa protein, mitochondrial [K04043]
  109819768: chaperonin CPN60-like 2, mitochondrial [K04077; EC 5.6.1.7]
  109822014: ruBisCO large subunit-binding protein subunit alpha-like [K04077; EC 5.6.1.7]
  109827156: chaperonin 60 subunit beta 2, chloroplastic [K04077; EC 5.6.1.7]
  109836922: ruBisCO large subunit-binding protein subunit beta, chloroplastic [K04077; EC 5.6.1.7]
  109848325: chaperonin CPN60-2, mitochondrial [K04077; EC 5.6.1.7]
  109849403: ruBisCO large subunit-binding protein subunit beta, chloroplastic-like [K04077; EC 5.6.1.7]
  109850476: ruBisCO large subunit-binding protein subunit alpha [K04077; EC 5.6.1.7]
  109850519: ruBisCO large subunit-binding protein subunit alpha-like [K04077; EC 5.6.1.7]
  109851218: chaperonin CPN60-2, mitochondrial-like [K04077; EC 5.6.1.7]
  109820371: heat shock protein 83 [K04079]
  109840126: heat shock protein 81-1 isoform X1 [K04079]
  109840139: heat shock protein 81-1-like [K04079]
  109848692: heat shock protein 81-1-like [K04079]
  109819716: serine/threonine-protein phosphatase PP1 isozyme 2-like [K06269; EC 3.1.3.16]
  109825741: serine/threonine-protein phosphatase PP1 [K06269; EC 3.1.3.16]
  109827027: serine/threonine-protein phosphatase PP1(5.9)-like [K06269; EC 3.1.3.16]
  109829821: serine/threonine-protein phosphatase PP1-like isoform X1 [K06269; EC 3.1.3.16]
  109831088: serine/threonine-protein phosphatase PP1-like [K06269; EC 3.1.3.16]
  109831834: serine/threonine-protein phosphatase PP1-like isoform X1 [K06269; EC 3.1.3.16]
  109837514: serine/threonine-protein phosphatase PP1 isozyme 3-like [K06269; EC 3.1.3.16]
  109842895: LOW QUALITY PROTEIN: serine/threonine-protein phosphatase PP1-like [K06269; EC 3.1.3.16]
  109845004: serine/threonine-protein phosphatase PP1-like isoform X1 [K06269; EC 3.1.3.16]
  109849317: serine/threonine-protein phosphatase PP1-like [K06269; EC 3.1.3.16]
  109851294: serine/threonine-protein phosphatase PP1-like [K06269; EC 3.1.3.16]
  109833837: LOW QUALITY PROTEIN: serine\/threonine-protein kinase TOR [K07203; EC 2.7.11.1]
  109820595: regulatory-associated protein of TOR 2 isoform X1 [K07204]
  109829999: LOW QUALITY PROTEIN: regulatory-associated protein of TOR 2-like [K07204]
  109850349: target of rapamycin complex subunit LST8 [K08266]
  109825300: autophagy-related protein 8f [K08341]
  109833500: autophagy-related protein 8C [K08341]
  109842711: lon protease homolog, mitochondrial-like [K08675; EC 3.4.21.53]
  109819885: LOW QUALITY PROTEIN: luminal-binding protein 3-like [K09490; EC 5.6.1.10]
  109836836: luminal-binding protein 5 [K09490; EC 5.6.1.10]
  109848642: luminal-binding protein 2 [K09490; EC 5.6.1.10]
  109851510: telomere length regulation protein TEL2 homolog [K11137]
  trnfM-CAU (33018167): tRNA Met [K14230]
  trnM-CAU (33018181): tRNA Met [K14230]
  trnI-CAU (33018223): tRNA Met [K14230]
  trnI-CAU (33018267): tRNA Met [K14230]
  109823752: eIF-2-alpha kinase GCN2 [K16196; EC 2.7.11.1]
  109838460: uncharacterized protein LOC109838460 [K20403]
  109845733: metalloendopeptidase OMA1, mitochondrial [K23010; EC 3.4.24.-]
